AGORA2 Bacillus licheniformis 5NAP23: Arginine and proline metabolism
Organism: Bacillus licheniformis 5NAP23
33 reactions and 31 genes.

- 5-Deoxyadenosine + H2O -> 5-deoxyribose + Adenine in the cytosol. 5-deoxyadenosine nuclosidase, no gene assigned.
- N(2)-acetyl-L-ornithine + 2-Oxoglutarate <-> 2-acetamido-5-oxopentanoate + L-glutamate in the cytosol. acetylornithine transaminase (EC 2.6.1.11), encoded by Bacillus_licheniformis_5NAP23__.RAST.CDS.4182.
- ATP + L-glutamate -> ADP + L-Glutamate 5-phosphate in the cytosol. glutamate 5-kinase (EC 2.7.2.11), encoded by Bacillus_licheniformis_5NAP23__.RAST.CDS.3968 or Bacillus_licheniformis_5NAP23__.RAST.CDS.3235.
- L-Glutamate 5-phosphate + H+ + NADPH <-> L-Glutamate 5-semialdehyde + NADP+ + phosphate in the cytosol. Glutamate-5-semialdehyde dehydrogenase, reversible (EC 1.2.1.41), encoded by Bacillus_licheniformis_5NAP23__.RAST.CDS.3967 or Bacillus_licheniformis_5NAP23__.RAST.CDS.3236.
- N(2)-acetyl-L-ornithine + L-glutamate <-> N-acetyl-L-glutamate(2-) + Ornithine in the cytosol. ornithine transacetylase (EC 2.3.1.35), encoded by Bacillus_licheniformis_5NAP23__.RAST.CDS.4184.
- N-acetyl-L-glutamate(2-) + ATP -> N-acetyl-L-gamma-glutamyl phosphate(3-) + ADP in the cytosol. acetylglutamate kinase (EC 2.7.2.8), encoded by Bacillus_licheniformis_5NAP23__.RAST.CDS.4183.
- 2-Oxoglutarate + Ornithine -> L-Glutamate 5-semialdehyde + L-glutamate in the cytosol. ornithine transaminase (EC 2.6.1.13), encoded by Bacillus_licheniformis_5NAP23__.RAST.CDS.1100.
- S-Adenosyl-L-methionine + H+ -> S-Adenosylmethioninamine + CO2 in the cytosol. Adenosylmethionine Decarboxylase (EC 4.1.1.50), encoded by Bacillus_licheniformis_5NAP23__.RAST.CDS.2257.
- Allophanate + H2O + 3 H+ -> 2 CO2 + 2 Ammonium in the cytosol. allophanate hydrolase (EC 3.5.1.54), encoded by Bacillus_licheniformis_5NAP23__.RAST.CDS.1014 and Bacillus_licheniformis_5NAP23__.RAST.CDS.1015.
- 4-Guanidinobutanamide + H2O -> 4-Guanidinobutanoate + Ammonium in the cytosol. amidase (EC 3.5.1.4), encoded by Bacillus_licheniformis_5NAP23__.RAST.CDS.3853.
- H2O + 2-Phenylacetamide -> Ammonium + phenylacetate in the cytosol. amidase (EC 3.5.1.4), encoded by Bacillus_licheniformis_5NAP23__.RAST.CDS.3853.
- Acetamide + H2O -> Acetate + Ammonium in the cytosol. amidase (EC 3.5.1.4), encoded by Bacillus_licheniformis_5NAP23__.RAST.CDS.3853.
- Acrylamide + H2O -> acrylate + Ammonium in the cytosol. amidase (EC 3.5.1.4), encoded by Bacillus_licheniformis_5NAP23__.RAST.CDS.3853.
- L-arginine + H2O -> L-citrulline + Ammonium in the cytosol. Arginine deiminase (EC 3.5.3.6), encoded by Bacillus_licheniformis_5NAP23__.RAST.CDS.613.
- L-arginine + H+ -> agmatinium(2+) + CO2 in the cytosol. arginine decarboxylase (EC 4.1.1.19), encoded by Bacillus_licheniformis_5NAP23__.RAST.CDS.3726.
- agmatinium(2+) + H2O -> Putrescine + Urea in the cytosol. agmatinase (EC 3.5.3.11), encoded by Bacillus_licheniformis_5NAP23__.RAST.CDS.411.
- ATP + CO2 + Ammonium <-> ADP + Carbamoyl phosphate + 2 H+ in the cytosol. Carbamate kinase (EC 2.7.2.2), encoded by Bacillus_licheniformis_5NAP23__.RAST.CDS.616 or Bacillus_licheniformis_5NAP23__.RAST.CDS.4270.
- 2-Oxoglutarate + erythro-4-hydroxy-L-glutamate(1-) -> 4-hydroxy-2-oxoglutarate(2-) + L-glutamate in the cytosol. L-Erythro-4-Hydroxyglutamate:2-Oxoglutarate Aminotransferase (EC 2.6.1.1), encoded by Bacillus_licheniformis_5NAP23__.RAST.CDS.2980.
- 4-hydroxy-2-oxoglutarate(2-) <-> glyoxylate + Pyruvate in the cytosol. 2-dehydro-3-deoxy-phosphogluconate aldolase (EC 4.1.2.14), encoded by (Bacillus_licheniformis_5NAP23__.RAST.CDS.259 or Bacillus_licheniformis_5NAP23__.RAST.CDS.516) and (Bacillus_licheniformis_5NAP23__.RAST.CDS.516 or Bacillus_licheniformis_5NAP23__.RAST.CDS.259).
- 5-Methylthioadenosine + H2O -> 5-Methylthio-D-ribose + Adenine in the cytosol. methylthioadenosine nucleosidase (EC 3.2.2.16), encoded by Bacillus_licheniformis_5NAP23__.RAST.CDS.2462 and Bacillus_licheniformis_5NAP23__.RAST.CDS.2462.
- 5-Methylthio-D-ribose + ATP -> 5-Methylthio-5-deoxy-D-ribose 1-phosphate + ADP + H+ in the cytosol. 5-methylthioribose kinase (EC 2.7.1.100), encoded by Bacillus_licheniformis_5NAP23__.RAST.CDS.3854.
- 5-Methylthio-5-deoxy-D-ribose 1-phosphate <-> 5-Methylthio-5-deoxy-D-ribulose 1-phosphate in the cytosol. 5-Methylthioribose-1-Phosphate Isomerase (EC 5.3.1.23), encoded by Bacillus_licheniformis_5NAP23__.RAST.CDS.3855.
- 5-Methylthio-5-deoxy-D-ribulose 1-phosphate -> 2,3-diketo-5-methylthio-1-phosphopentane + H2O in the cytosol. 5-Methylthio-5-Deoxy-D-Ribulose 1-Phosphate Dehydratase (EC 4.2.1.109), encoded by Bacillus_licheniformis_5NAP23__.RAST.CDS.3850.
- L-arginine + H+ + NADPH + O2 -> H2O + NADP+ + N-(omega)-Hydroxyarginine in the cytosol. Nitric Oxide Synthase (Intermediate Forming) (EC 1.14.13.39), encoded by Bacillus_licheniformis_5NAP23__.RAST.CDS.1868.
- NADPH + 2 N-(omega)-Hydroxyarginine + 2 O2 -> 2 L-citrulline + 2 H2O + H+ + NADP+ + 2 Nitric oxide in the cytosol. N-(omega)-Hydroxyarginine,NADPH:oxygen oxidoreductase (nitric-oxide-forming) (EC 1.14.13.165), encoded by Bacillus_licheniformis_5NAP23__.RAST.CDS.1868.
- NADP+ + L-proline <-> 1-Pyrroline-5-carboxylate + 2 H+ + NADPH in the cytosol. L-ProlineNADP+ 5-oxidoreductase (EC 1.5.1.2), encoded by Bacillus_licheniformis_5NAP23__.RAST.CDS.3990 or (Bacillus_licheniformis_5NAP23__.RAST.CDS.2797 or Bacillus_licheniformis_5NAP23__.RAST.CDS.3234) or Bacillus_licheniformis_5NAP23__.RAST.CDS.2584.
- NAD+ + L-proline -> 1-Pyrroline-5-carboxylate + 2 H+ + NADH in the cytosol. L-ProlineNAD+ 5-Oxidoreductase (EC 1.5.1.2, 1.5.99.8), encoded by Bacillus_licheniformis_5NAP23__.RAST.CDS.3990 or (Bacillus_licheniformis_5NAP23__.RAST.CDS.2797 or Bacillus_licheniformis_5NAP23__.RAST.CDS.3234).
- FAD + L-proline -> 1-Pyrroline-5-carboxylate + FADH2 + H+ in the cytosol. Proline Dehydrogenase (EC 1.5.-.-, 1.5.99.8), encoded by Bacillus_licheniformis_5NAP23__.RAST.CDS.1151.
- Acetyl-CoA + Spermidine -> N(1)-acetylspermidinium(2+) + CoA + H+ in the cytosol. Spermidine acetyltransferase (EC 2.3.1.57), encoded by Bacillus_licheniformis_5NAP23__.RAST.CDS.3377.
- Acetyl-CoA + Spermidine -> CoA + H+ + N(8)-acetylspermidinium(2+) in the cytosol. Spermidine acetyltransferase (N8) (EC 2.3.1.57, 2.6.1.29), encoded by Bacillus_licheniformis_5NAP23__.RAST.CDS.3377.
- L-1-Pyrroline-3-hydroxy-5-carboxylate + 2 H+ + NADH <-> trans-4-hydroxy-L-proline + NAD+ in the cytosol. L-hydroxyproline oxidase (NAD), reversible (EC 1.5.1.2, 1.5.1.12), encoded by Bacillus_licheniformis_5NAP23__.RAST.CDS.3990.
- L-1-Pyrroline-3-hydroxy-5-carboxylate + 2 H+ + NADPH <-> trans-4-hydroxy-L-proline + NADP+ in the cytosol. L-hydroxyproline oxidase (NADP), reversible (EC 1.5.1.2, 1.5.1.12), encoded by Bacillus_licheniformis_5NAP23__.RAST.CDS.3990.
- trans-4-hydroxy-L-proline + FAD -> L-1-Pyrroline-3-hydroxy-5-carboxylate + FADH2 + H+ in the cytosol. Proline dehydrogenase (trans-4-Hydroxy-L-proline), irreversible, encoded by Bacillus_licheniformis_5NAP23__.RAST.CDS.1151.

Genes: Bacillus_licheniformis_5NAP23__.RAST.CDS.4183, Bacillus_licheniformis_5NAP23__.RAST.CDS.4182, Bacillus_licheniformis_5NAP23__.RAST.CDS.2257, Bacillus_licheniformis_5NAP23__.RAST.CDS.411, Bacillus_licheniformis_5NAP23__.RAST.CDS.1014, Bacillus_licheniformis_5NAP23__.RAST.CDS.1015, Bacillus_licheniformis_5NAP23__.RAST.CDS.3853, Bacillus_licheniformis_5NAP23__.RAST.CDS.613, Bacillus_licheniformis_5NAP23__.RAST.CDS.3726, Bacillus_licheniformis_5NAP23__.RAST.CDS.616, Bacillus_licheniformis_5NAP23__.RAST.CDS.4270, Bacillus_licheniformis_5NAP23__.RAST.CDS.259, Bacillus_licheniformis_5NAP23__.RAST.CDS.516, Bacillus_licheniformis_5NAP23__.RAST.CDS.2980, Bacillus_licheniformis_5NAP23__.RAST.CDS.3967, Bacillus_licheniformis_5NAP23__.RAST.CDS.3236, Bacillus_licheniformis_5NAP23__.RAST.CDS.3968, Bacillus_licheniformis_5NAP23__.RAST.CDS.3235, Bacillus_licheniformis_5NAP23__.RAST.CDS.3990, Bacillus_licheniformis_5NAP23__.RAST.CDS.3850, Bacillus_licheniformis_5NAP23__.RAST.CDS.2462, Bacillus_licheniformis_5NAP23__.RAST.CDS.3855, Bacillus_licheniformis_5NAP23__.RAST.CDS.3854, Bacillus_licheniformis_5NAP23__.RAST.CDS.1868, Bacillus_licheniformis_5NAP23__.RAST.CDS.1100, Bacillus_licheniformis_5NAP23__.RAST.CDS.4184, Bacillus_licheniformis_5NAP23__.RAST.CDS.2797, Bacillus_licheniformis_5NAP23__.RAST.CDS.3234, Bacillus_licheniformis_5NAP23__.RAST.CDS.2584, Bacillus_licheniformis_5NAP23__.RAST.CDS.1151, Bacillus_licheniformis_5NAP23__.RAST.CDS.3377